diacylglycerol biosynthesis (PUFA enrichment in oilseed)

Organism: Zea mays B97
Source: MaizeGDB_E2P2_B97 E2P2 pathway table (computationally predicted pathway/genome database)

Steps:
1. a phosphatidylcholine + a 1,2-diacyl-sn-glycerol => a 1,2-diacyl-sn-glycerol + a phosphatidylcholine (EC 2.7.8; RXN-12386)
   no enzyme is linked to this step in the database
2. a phosphatidylcholine + CMP + H+ => a 1,2-diacyl-sn-glycerol + CDP-choline (EC 2.7.8.2; RXN-5781)
   enzyme: diacylglycerol cholinephosphotransferase, encoded by Zm00018ab122620, Zm00018ab239230, Zm00018ab268140, Zm00018ab290090, Zm00018ab292320, Zm00018ab404530

Genes (6): Zm00018ab122620, Zm00018ab239230, Zm00018ab268140, Zm00018ab290090, Zm00018ab292320, Zm00018ab404530

Identifier: PWY-6804
Pathway class: Fatty Acid and Lipid Biosynthesis
Linked pathways: a phosphatidylcholine -> phospholipid desaturation; a 1,2-diacyl-sn-glycerol -> diacylglycerol and triacylglycerol biosynthesis
Evidence in the reference record: experimental
References: PMID 19833868

Summary (from the reference record of this pathway):
Triacyglycerols (TAG) from vegetable oils are a major source of essential fatty acids in human diet, namely polyunsaturated fatty acids (PUFA) linoleate (18:2) and linolenate (18:3). In oilseeds, TAG is synthesized via the Kennedy pathway, where the precursor diacylglycerol (DAG) is de novo synthesized from glycerol-3-phosphate. In addition to the Kennedy pathway, there are several other paths supplying DAG for TAG biosynthesis during seed development in plants [PMID 19329563]. Since further desaturation of 18:1 to form 18:2 and 18:3 occurs mainly in phosphatidylcholine (PC, see phospholipid desaturation), together, these alternative paths in converting PC to DAG can provide enrichment of the PUFA content in TAG. 1) reverse reaction of CDP-choline:1,2-diacylglycerol cholinephosphotransferase (CPT, 2.7.8.2) Radio tracer studies using microsomes isolated from developing safflower cotyledons indicated that CPT catalyzes a reversible exchange of diacylglycerol moieties between pools of PC and DAG. The maximum activity of CPT coincides with the maximum rate of accumulation of PC and TAG. It is very plausible that the releasing of PUFA-contained DAG from PC, catalyzed by the reverse activity of CPT, may contribute to the enrichment of PUFA in TAG. 2) phosphatidylcholine:diacylglycerol cholinephosphotransferase A novel enzyme was recently isolated from Arabidopsis [PMID 19833868]. The Arabidopsis phosphatidylcholine:diacylglycerol cholinephosphotransferase, encoded by ROD1, catalyzes the transfer of phosphocholine head group from PC to DAG. The interconversion of PC and DAG catalyzed by ROD1 provides a major route through which 18:1 (in DAG) enters PC for further desaturation, and in turn the PUFAs 18:2 and 18:3 (in PC) re-enter to the DAG pool for TAG biosynthesis. Arabidopsis ROD1 mutants had a 40% reduction of 18:2 and 18:3 in the seed TAG. It was postulated that a phospholipase C (3.1.4.3) activity may also generate DAG for TAG synthesis. However no such activity has been reported in developing seeds [PMID 19329563]. Besides the paths depicted here, an acyl editing mechanism also exists that can further enrich PUFA in oilseed TAG [PMID 19329563].
